Proteasomal Pup-dependent pathway in Thermasporomyces composti

Class: Protein degradation. Proteins placed by automatic annotation (unreviewed entries).

Other members. Genes: prcA (DFJ64_3835, A0A3D9V9A0), prcB (DFJ64_3834, A0A3D9VA23), pafA (DFJ64_3836, A0A3D9VA63), pup (DFJ64_3833, A0A3D9VAP3)
